Transport, Inner Membrane in Syntrophomonas wolfei subsp wolfei str Goettingen G311
Subsystem of EMBL GEMs Syntrophomonas wolfei subsp wolfei str Goettingen G311, a genome-scale metabolic model of Syntrophomonas wolfei subsp wolfei str Goettingen G311. It holds 71 reactions and 18 genes.
The model file names no subsystems; reactions are grouped by the subsystem or pathway that their identifiers have in BiGG, VMH, KEGG or MetaCyc, so a group may be only a fragment of its pathway.

1. 1,2 diacylglycerol transport via flipping (periplasm to cytoplasm, n-C12:0)
   1,2-Diacyl-sn-glycerol (didodecanoyl, n-C12:0) [periplasm] -> 1,2-Diacyl-sn-glycerol (didodecanoyl, n-C12:0) [cytosol]

2. 1,2 diacylglycerol transport via flipping (periplasm to cytoplasm, n-C14:0)
   1,2-Diacyl-sn-glycerol (ditetradecanoyl, n-C14:0) [periplasm] -> 1,2-Diacyl-sn-glycerol (ditetradecanoyl, n-C14:0) [cytosol]

3. 1,2 diacylglycerol transport via flipping (periplasm to cytoplasm, n-C14:1)
   1,2-Diacyl-sn-glycerol (ditetradec-7-enoyl, n-C14:1) [periplasm] -> 1,2-Diacyl-sn-glycerol (ditetradec-7-enoyl, n-C14:1) [cytosol]

4. 1,2 diacylglycerol transport via flipping (periplasm to cytoplasm, n-C16:0)
   1,2-Diacyl-sn-glycerol (dihexadecanoyl, n-C16:0) [periplasm] -> 1,2-Diacyl-sn-glycerol (dihexadecanoyl, n-C16:0) [cytosol]

5. 1,2 diacylglycerol transport via flipping (periplasm to cytoplasm, n-C18:0)
   1,2-Diacyl-sn-glycerol (dioctadecanoyl, n-C18:0) [periplasm] -> 1,2-Diacyl-sn-glycerol (dioctadecanoyl, n-C18:0) [cytosol]

6. 1,2 diacylglycerol transport via flipping (periplasm to cytoplasm, n-C18:1)
   1,2-Diacyl-sn-glycerol (dioctadec-11-enoyl, n-C18:1) [periplasm] -> 1,2-Diacyl-sn-glycerol (dioctadec-11-enoyl, n-C18:1) [cytosol]

7. 2-Acyl-sn-glycero-3-phosphoethanolamine (n-C14:1) transporter via facilitated diffusion (periplasm)
   2-Acyl-sn-glycero-3-phosphoethanolamine (n-C14:1) [periplasm] -> 2-Acyl-sn-glycero-3-phosphoethanolamine (n-C14:1) [cytosol]

8. 2-Acyl-sn-glycero-3-phosphoglycerol (n-C14:1) transporter via facilitated diffusion (periplasm)
   2-Acyl-sn-glycero-3-phosphoglycerol (n-C14:1) [periplasm] -> 2-Acyl-sn-glycero-3-phosphoglycerol (n-C14:1) [cytosol]

9. 2-Acyl-sn-glycero-3-phosphoglycerol (n-C16:1) transporter via facilitated diffusion (periplasm)
   2-Acyl-sn-glycero-3-phosphoglycerol (n-C16:1) [periplasm] -> 2-Acyl-sn-glycero-3-phosphoglycerol (n-C16:1) [cytosol]

10. H+/Isovalerate symport (periplasm)
   H+ [periplasm] + 3-Methylbutanoic acid [periplasm] -> H+ [cytosol] + 3-Methylbutanoic acid [cytosol]

11. 3OXOADPt LPAREN pp RPAREN
   H+ [periplasm] + 3-Oxoadipate [periplasm] <-> H+ [cytosol] + 3-Oxoadipate [cytosol]

12. 4 hydroxyphenylacetate transport in via proton symport periplasm
   H+ [periplasm] + 4-Hydroxyphenylacetate [periplasm] -> H+ [cytosol] + 4-Hydroxyphenylacetate [cytosol]
   Genes: WP_011640796.1

13. Acetate transport out via proton symport (periplasm)
   Acetate [cytosol] + H+ [cytosol] -> Acetate [periplasm] + H+ [periplasm]

14. L-arginine transport via ABC system (periplasm), EC 3.6.3.21
   ATP [cytosol] + H2O [cytosol] + L-Arginine [periplasm] -> ADP [cytosol] + L-Arginine [cytosol] + H+ [cytosol] + Phosphate [cytosol]
   Genes: WP_011639765.1 and WP_041427826.1

15. Arsenite efflux via ATP hydrolysis (periplasm), EC 3.6.3.16
   Arsenite [cytosol] + ATP [cytosol] + H2O [cytosol] -> ADP [cytosol] + H+ [cytosol] + Phosphate [cytosol] + Arsenite [periplasm]
   Genes: WP_011641548.1

16. Arsenate reversible transport via symport (periplasm)
   H+ [periplasm] + Arsenate [periplasm] <-> Arsenate [cytosol] + H+ [cytosol]
   Genes: WP_011641043.1

17. Butyrate transport via proton symport, reversible (periplasm)
   Butyrate (n-C4:0) [periplasm] + H+ [periplasm] <-> Butyrate (n-C4:0) [cytosol] + H+ [cytosol]

18. CO2 transporter via diffusion (periplasm)
   CO2 [periplasm] <-> CO2 [cytosol]
   Genes: none (spontaneous)

19. D-carnitine transport via ABC system (periplasm)
   ATP [cytosol] + H2O [cytosol] + D-Carnitine [periplasm] -> ADP [cytosol] + D-Carnitine [cytosol] + H+ [cytosol] + Phosphate [cytosol]
   Genes: WP_011641131.1 and WP_011641132.1 and WP_011641133.1

20. D-carnitine outward transport (H+ antiport)
   D-Carnitine [periplasm] + H+ [periplasm] <-> D-Carnitine [cytosol] + H+ [cytosol]

21. D-alanine transport in via proton symport (periplasm)
   D-Alanine [periplasm] + H+ [periplasm] -> D-Alanine [cytosol] + H+ [cytosol]

22. Ethanol reversible transport via diffusion (periplasm)
   Ethanol [periplasm] <-> Ethanol [cytosol]
   Genes: none (spontaneous)

23. Iron (II) transport via ABC system (GTP) (periplasm)
   GTP [cytosol] + H2O [cytosol] + Fe2+ [periplasm] -> Fe2+ [cytosol] + GDP [cytosol] + H+ [cytosol] + Phosphate [cytosol]
   Genes: WP_011640963.1

24. Iron (III) transport via ABC system (GTP) (periplasm)
   GTP [cytosol] + H2O [cytosol] + Fe3+ [periplasm] -> Fe3+ [cytosol] + GDP [cytosol] + H+ [cytosol] + Phosphate [cytosol]
   Genes: WP_011640963.1

25. Enterochelin transport2 via ABC system periplasm
   ATP [cytosol] + Enterochelin [cytosol] + H2O [cytosol] -> ADP [cytosol] + H+ [cytosol] + Phosphate [cytosol] + Enterochelin [periplasm]
   Genes: WP_011641606.1

26. D-glucarate transport via proton symport, reversible (periplasm)
   D-Glucarate [periplasm] + H+ [periplasm] <-> D-Glucarate [cytosol] + H+ [cytosol]

27. D-glucuronate transport via proton symport, reversible (periplasm)
   D-Glucuronate [periplasm] + H+ [periplasm] <-> D-Glucuronate [cytosol] + H+ [cytosol]

28. L-glutamate transport via proton symport, reversible (periplasm)
   L-Glutamate [periplasm] + H+ [periplasm] <-> L-Glutamate [cytosol] + H+ [cytosol]
   Genes: WP_011639762.1

29. Glycerol transport via channel (periplasm)
   Glycerol [cytosol] <-> Glycerol [periplasm]
   Genes: none (spontaneous)

30. H2O transport via diffusion (periplasm)
   H2O [periplasm] <-> H2O [cytosol]
   Genes: none (spontaneous)

31. Hydrogen transport diffusion (periplasm)
   H2 [periplasm] <-> H2 [cytosol]
   Genes: none (spontaneous)

32. L-histidine transport via ABC system (periplasm), EC 3.6.3.21
   ATP [cytosol] + H2O [cytosol] + L-Histidine [periplasm] -> ADP [cytosol] + H+ [cytosol] + L-Histidine [cytosol] + Phosphate [cytosol]
   Genes: WP_011639765.1 and WP_041427826.1

33. L-histidine reversible transport via proton symport (periplasm)
   H+ [periplasm] + L-Histidine [periplasm] <-> H+ [cytosol] + L-Histidine [cytosol]

34. Hypoxanthine transport (periplasm)
   Hypoxanthine [periplasm] <-> Hypoxanthine [cytosol]

35. L-isoleucine reversible transport via proton symport (periplasm)
   H+ [periplasm] + L-Isoleucine [periplasm] <-> H+ [cytosol] + L-Isoleucine [cytosol]

36. L-lysine transport via ABC system (periplasm), EC 3.6.3.21
   ATP [cytosol] + H2O [cytosol] + L-Lysine [periplasm] -> ADP [cytosol] + H+ [cytosol] + L-Lysine [cytosol] + Phosphate [cytosol]
   Genes: WP_011639765.1 and WP_041427826.1

37. Methanol reversible transport via diffusion (periplasm)
   Methanol [periplasm] <-> Methanol [cytosol]
   Genes: none (spontaneous)

38. Phosphatidate transport via ABC system (n-C12:0, periplasm)
   ATP [cytosol] + H2O [cytosol] + 1,2-didodecanoyl-sn-glycerol 3-phosphate [cytosol] -> ADP [cytosol] + H+ [cytosol] + Phosphate [cytosol] + 1,2-didodecanoyl-sn-glycerol 3-phosphate [periplasm]
   Genes: WP_011641606.1

39. Phosphatidate transport via ABC system (n-C14:0, periplasm)
   ATP [cytosol] + H2O [cytosol] + 1,2-ditetradecanoyl-sn-glycerol 3-phosphate [cytosol] -> ADP [cytosol] + H+ [cytosol] + Phosphate [cytosol] + 1,2-ditetradecanoyl-sn-glycerol 3-phosphate [periplasm]
   Genes: WP_011641606.1

40. Phosphatidate transport via ABC system (n-C14:1, periplasm)
   ATP [cytosol] + H2O [cytosol] + 1,2-ditetradec-7-enoyl-sn-glycerol 3-phosphate [cytosol] -> ADP [cytosol] + H+ [cytosol] + Phosphate [cytosol] + 1,2-ditetradec-7-enoyl-sn-glycerol 3-phosphate [periplasm]
   Genes: WP_011641606.1

41. Phosphatidate transport via ABC system (n-C16:0, periplasm)
   ATP [cytosol] + H2O [cytosol] + 1,2-dihexadecanoyl-sn-glycerol 3-phosphate [cytosol] -> ADP [cytosol] + H+ [cytosol] + Phosphate [cytosol] + 1,2-dihexadecanoyl-sn-glycerol 3-phosphate [periplasm]
   Genes: WP_011641606.1

42. Phosphatidate transport via ABC system (n-C18:0, periplasm)
   ATP [cytosol] + H2O [cytosol] + 1,2-dioctadecanoyl-sn-glycerol 3-phosphate [cytosol] -> ADP [cytosol] + H+ [cytosol] + Phosphate [cytosol] + 1,2-dioctadecanoyl-sn-glycerol 3-phosphate [periplasm]
   Genes: WP_011641606.1

43. Phosphatidate transport via ABC system (n-C18:1, periplasm)
   ATP [cytosol] + H2O [cytosol] + 1,2-dioctadec-11-enoyl-sn-glycerol 3-phosphate [cytosol] -> ADP [cytosol] + H+ [cytosol] + Phosphate [cytosol] + 1,2-dioctadec-11-enoyl-sn-glycerol 3-phosphate [periplasm]
   Genes: WP_011641606.1

44. Phosphatidylethanolamine transport via ABC system (n-C12:0, periplasm)
   ATP [cytosol] + H2O [cytosol] + Phosphatidylethanolamine (didodecanoyl, n-C12:0) [cytosol] -> ADP [cytosol] + H+ [cytosol] + Phosphate [cytosol] + Phosphatidylethanolamine (didodecanoyl, n-C12:0) [periplasm]
   Genes: WP_011641606.1 or WP_011641607.1

45. Phosphatidylethanolamine transport via ABC system (n-C14:0, periplasm)
   ATP [cytosol] + H2O [cytosol] + Phosphatidylethanolamine (ditetradecanoyl, n-C14:0) [cytosol] -> ADP [cytosol] + H+ [cytosol] + Phosphate [cytosol] + Phosphatidylethanolamine (ditetradecanoyl, n-C14:0) [periplasm]
   Genes: WP_011641606.1

46. Phosphatidylethanolamine transport via ABC system (n-C14:1, periplasm)
   ATP [cytosol] + H2O [cytosol] + Phosphatidylethanolamine (ditetradec-7-enoyl, n-C14:1) [cytosol] -> ADP [cytosol] + H+ [cytosol] + Phosphate [cytosol] + Phosphatidylethanolamine (ditetradec-7-enoyl, n-C14:1) [periplasm]
   Genes: WP_011641606.1

47. Phosphatidylethanolamine transport via ABC system (n-C16:0, periplasm)
   ATP [cytosol] + H2O [cytosol] + Phosphatidylethanolamine (dihexadecanoyl, n-C16:0) [cytosol] -> ADP [cytosol] + H+ [cytosol] + Phosphate [cytosol] + Phosphatidylethanolamine (dihexadecanoyl, n-C16:0) [periplasm]
   Genes: WP_011641606.1 or WP_011641607.1

48. Phosphatidylethanolamine transport via ABC system (n-C16:1, periplasm)
   ATP [cytosol] + H2O [cytosol] + Phosphatidylethanolamine (dihexadec-9enoyl, n-C16:1) [cytosol] -> ADP [cytosol] + H+ [cytosol] + Phosphate [cytosol] + Phosphatidylethanolamine (dihexadec-9enoyl, n-C16:1) [periplasm]
   Genes: WP_011641606.1 or WP_011641607.1

49. Phosphatidylethanolamine transport via ABC system (n-C18:0, periplasm)
   ATP [cytosol] + H2O [cytosol] + Phosphatidylethanolamine (dioctadecanoyl, n-C18:0) [cytosol] -> ADP [cytosol] + H+ [cytosol] + Phosphate [cytosol] + Phosphatidylethanolamine (dioctadecanoyl, n-C18:0) [periplasm]
   Genes: WP_011641606.1 or WP_011641607.1

50. Phosphatidylethanolamine transport via ABC system (n-C18:1, periplasm)
   ATP [cytosol] + H2O [cytosol] + Phosphatidylethanolamine (dioctadec-11-enoyl, n-C18:1) [cytosol] -> ADP [cytosol] + H+ [cytosol] + Phosphate [cytosol] + Phosphatidylethanolamine (dioctadec-11-enoyl, n-C18:1) [periplasm]
   Genes: WP_011641606.1 or WP_011641607.1

51. Phosphatidylglycerol transport via ABC system (n-C12:0, periplasm)
   ATP [cytosol] + H2O [cytosol] + Phosphatidylglycerol (didodecanoyl, n-C12:0) [cytosol] -> ADP [cytosol] + H+ [cytosol] + Phosphate [cytosol] + Phosphatidylglycerol (didodecanoyl, n-C12:0) [periplasm]
   Genes: WP_011641606.1

52. Phosphatidylglycerol transport via ABC system (n-C14:0, periplasm)
   ATP [cytosol] + H2O [cytosol] + Phosphatidylglycerol (ditetradecanoyl, n-C14:0) [cytosol] -> ADP [cytosol] + H+ [cytosol] + Phosphate [cytosol] + Phosphatidylglycerol (ditetradecanoyl, n-C14:0) [periplasm]
   Genes: WP_011641606.1

53. Phosphatidylglycerol transport via ABC system (n-C14:1, periplasm)
   ATP [cytosol] + H2O [cytosol] + Phosphatidylglycerol (ditetradec-7-enoyl, n-C14:1) [cytosol] -> ADP [cytosol] + H+ [cytosol] + Phosphate [cytosol] + Phosphatidylglycerol (ditetradec-7-enoyl, n-C14:1) [periplasm]
   Genes: WP_011641606.1

54. Phosphatidylglycerol transport via ABC system (n-C16:0, periplasm)
   ATP [cytosol] + H2O [cytosol] + Phosphatidylglycerol (dihexadecanoyl, n-C16:0) [cytosol] -> ADP [cytosol] + H+ [cytosol] + Phosphate [cytosol] + Phosphatidylglycerol (dihexadecanoyl, n-C16:0) [periplasm]
   Genes: WP_011641606.1

55. Phosphatidylglycerol transport via ABC system (n-C16:1, periplasm)
   ATP [cytosol] + H2O [cytosol] + Phosphatidylglycerol (dihexadec-9-enoyl, n-C16:1) [cytosol] -> ADP [cytosol] + H+ [cytosol] + Phosphate [cytosol] + Phosphatidylglycerol (dihexadec-9-enoyl, n-C16:1) [periplasm]
   Genes: WP_011641606.1

56. Phosphatidylglycerol transport via ABC system (n-C18:0, periplasm)
   ATP [cytosol] + H2O [cytosol] + Phosphatidylglycerol (dioctadecanoyl, n-C18:0) [cytosol] -> ADP [cytosol] + H+ [cytosol] + Phosphate [cytosol] + Phosphatidylglycerol (dioctadecanoyl, n-C18:0) [periplasm]
   Genes: WP_011641606.1

57. Phosphatidylglycerol transport via ABC system (n-C18:1, periplasm)
   ATP [cytosol] + H2O [cytosol] + Phosphatidylglycerol (dioctadec-11-enoyl, n-C18:1) [cytosol] -> ADP [cytosol] + H+ [cytosol] + Phosphate [cytosol] + Phosphatidylglycerol (dioctadec-11-enoyl, n-C18:1) [periplasm]
   Genes: WP_011641606.1

58. Protoheme transport via ABC system (periplasm), EC 3.6.3.41
   ATP [cytosol] + H2O [cytosol] + Protoheme [cytosol] -> ADP [cytosol] + H+ [cytosol] + Phosphate [cytosol] + Protoheme [periplasm]
   Genes: WP_011640831.1 and WP_011640833.1 and WP_011640834.1

59. H+/Propionate symporter (periplasm)
   H+ [periplasm] + Propionate (n-C3:0) [periplasm] -> H+ [cytosol] + Propionate (n-C3:0) [cytosol]

60. L-proline transport via ABC system (periplasm)
   ATP [cytosol] + H2O [cytosol] + L-Proline [periplasm] -> ADP [cytosol] + H+ [cytosol] + Phosphate [cytosol] + L-Proline [cytosol]
   Genes: WP_011641131.1 and WP_011641132.1 and WP_011641133.1

61. Putrescine transport via ABC system (periplasm), EC 3.6.3.31
   ATP [cytosol] + H2O [cytosol] + Putrescine [periplasm] -> ADP [cytosol] + H+ [cytosol] + Phosphate [cytosol] + Putrescine [cytosol]
   Genes: WP_011641849.1

62. Pyruvate reversible transport via proton symport (periplasm)
   H+ [periplasm] + Pyruvate [periplasm] <-> H+ [cytosol] + Pyruvate [cytosol]

63. Quinate transport (periplasm)
   Quinate [periplasm] <-> Quinate [cytosol]

64. Salmochelin S4 transport via ABC system periplasm
   ATP [cytosol] + H2O [cytosol] + Salmochelin-S4 [cytosol] -> ADP [cytosol] + H+ [cytosol] + Phosphate [cytosol] + Salmochelin-S4 [periplasm]
   Genes: WP_011641606.1

65. Toluene transport via diffusion
   Toluene [periplasm] <-> Toluene [cytosol]

66. UHBZ1t LPAREN pp RPAREN
   H+ [periplasm] + 4-Hydroxybenzoate [periplasm] <-> 4-Hydroxybenzoate [cytosol] + H+ [cytosol]

67. L-valine reversible transport via proton symport (periplasm)
   H+ [periplasm] + L-Valine [periplasm] <-> H+ [cytosol] + L-Valine [cytosol]

68. L-cysteine uptake via ABC system (periplasm), EC 3.6.3.21
   ATP [cytosol] + H2O [cytosol] + L-Cysteine [periplasm] -> ADP [cytosol] + L-Cysteine [cytosol] + H+ [cytosol] + Phosphate [cytosol]
   Genes: WP_011639765.1 and WP_011639766.1 and WP_011639767.1

69. L-cysteine export via facilitated transport
   L-Cysteine [cytosol] -> L-Cysteine [periplasm]

70. Glutathione export via ABC system (cytoplasm to periplasm)
   ATP [cytosol] + Reduced glutathione [cytosol] + H2O [cytosol] -> ADP [cytosol] + H+ [cytosol] + Phosphate [cytosol] + Reduced glutathione [periplasm]
   Genes: WP_011641607.1

71. Reduced glutathione via ABC system (periplasm)
   ATP [cytosol] + H2O [cytosol] + Reduced glutathione [periplasm] -> ADP [cytosol] + Reduced glutathione [cytosol] + H+ [cytosol] + Phosphate [cytosol]